FAD biosynthesis in Gordonia hirsuta DSM 44140 = NBRC 16056

Class: Cofactor biosynthesis. Proteins placed by automatic annotation (unreviewed entries).

Sub-pathway: FAD from FMN
Step 1 of 1: FAD synthase (EC 2.7.7.2); riboflavin kinase (EC 2.7.1.26). Genes: ribC (GOHSU_42_00120, L7LBM6)
  FMN + ATP + H(+) = FAD + diphosphate [RHEA:17237]
  riboflavin + ATP = FMN + ADP + H(+) [RHEA:14357]
